UDP-alpha-D-glucuronate biosynthesis in Aneurinibacillus danicus

Class: Nucleotide-sugar biosynthesis. Proteins placed by automatic annotation (unreviewed entries).

Sub-pathway: UDP-alpha-D-glucuronate from UDP-alpha-D-glucose
Step 1 of 1: UDP-glucose 6-dehydrogenase (EC 1.1.1.22). Genes: ADA01nite_24450 (A0A511V7Q9)
  UDP-alpha-D-glucose + 2 NAD(+) + H2O = UDP-alpha-D-glucuronate + 2 NADH + 3 H(+) [RHEA:23596]
